One subsystem of 16bestgem Ectocarpus crouaniorum 2c MALE, a genome-scale metabolic model of Ectocarpus crouaniorum: 6 reactions and 11 genes.

reaction | equation | compartment | EC | gene rule | PMID
L-Isoleucine:2-oxoglutarate aminotransferase | L-isoleucine + 2-oxoglutarate <=> L-glutamate + (3S)-3-methyl-2-oxopentanoate | cytosol | - | (E_crouaniorum_2c_M_contig1_549_1) or (E_crouaniorum_2c_M_contig1_555_1) or (E_crouaniorum_2c_M_contig1_550_1) or (E_crouaniorum_2c_M_contig12_2087_1) or (E_crouaniorum_2c_M_contig1_550_1 and E_crouaniorum_2c_M_contig1_555_1) | -
RXN-15121 | (2Z)-2-aminobut-2-enoate => 2-iminobutanoate | cytosol | - | - | -
RXN-15123 | 2-iminobutanoate + H2O + H+ => 2-oxobutanoate + ammonium | cytosol | - | (E_crouaniorum_2c_M_contig12_2031_1) or (E_crouaniorum_2c_M_contig39_11583_1) | -
2-aceto-2-hydroxy-butyrate synthase | H+ + pyruvate + 2-oxobutanoate => (S)-2-aceto-2-hydroxybutanoate + CO2 | cytosol | - | (E_crouaniorum_2c_M_contig239_7143_1) or (E_crouaniorum_2c_M_contig21_6121_1) | -
ketol-acid reductoisomerase (2-Acetolactate) | H+ + (S)-2-aceto-2-hydroxybutanoate + NADPH => (R)-2,3-dihydroxy-3-methylpentanoate + NADP+ | cytosol | - | (E_crouaniorum_2c_M_contig3_9133_1) or (E_crouaniorum_2c_M_contig45_13078_1) | -
2,3-Dihydroxy-3-methylvalerate dehydratase | (R)-2,3-dihydroxy-3-methylpentanoate => (3S)-3-methyl-2-oxopentanoate + H2O | cytosol | - | E_crouaniorum_2c_M_contig61_15859_1 | -

Genes: E_crouaniorum_2c_M_contig3_9133_1, E_crouaniorum_2c_M_contig45_13078_1, E_crouaniorum_2c_M_contig239_7143_1, E_crouaniorum_2c_M_contig21_6121_1, E_crouaniorum_2c_M_contig1_549_1, E_crouaniorum_2c_M_contig1_555_1, E_crouaniorum_2c_M_contig1_550_1, E_crouaniorum_2c_M_contig12_2087_1, E_crouaniorum_2c_M_contig61_15859_1, E_crouaniorum_2c_M_contig12_2031_1, E_crouaniorum_2c_M_contig39_11583_1

Subsystem: L-isoleucine biosynthesis I (from threonine)